Organism: Aquilegia oxysepala
Source: MapMan bin assignment (PLAZA 5.0)

Genes assigned to this bin (1):
- Aqoxy3G01668

MapMan bin: Coenzyme metabolism > tetrapyrrol biosynthesis > 5-aminolevulinic acid formation > glutamate-1-semialdehyde-2,1-aminomutase
Identifier: 7.12.1.4
Parent bin: Coenzyme metabolism > tetrapyrrol biosynthesis > 5-aminolevulinic acid formation
